A KEGG organism pathway
Organism: Ahniella affigens (Prokaryotes > Bacteria > other Gammaproteobacteria > Ahniella)
Derived from the reference map by orthology, which does not show that the pathway is active here.

[Interactions and regulation (reference wiring, genes placed by orthology)]
Sulfate/Thiosulfate is linked to the complex of C7S18_23265 [cysA] + cysW + cysT (relation type not given).
Orthophosphate is linked to the complex of C7S18_12695 [pstB] + pstA + pstC + pstS/C7S18_01665 [pstS]/C7S18_22935 [pstS] (relation type not given).
Lipopolysaccharide is linked to the complex of C7S18_18090 [wzt]/C7S18_23090 [wzt] + C7S18_18095 [wzm]/C7S18_23095 [wzm] (relation type not given).
Sodium cation is linked to the complex of C7S18_22190 [natA] + C7S18_22195 [natB] (relation type not given).
Molybdate is linked to the complex of C7S18_00965 [modC] + C7S18_00960 [modB] + modA (relation type not given).
Lipoprotein is linked to the complex of lolD/C7S18_03985 [lolD] + C7S18_02475 [lolC_E_F] (relation type not given).
Putrescine is linked to the complex of C7S18_04270 [potI] + potG + C7S18_03925 [potF]/C7S18_04285 [potF] + C7S18_04275 [potH] (relation type not given).
Lipopolysaccharide is linked to the complex of lptB + lptG + lptF (relation type not given).
Heme is linked to the complex of ccmA + ccmB + C7S18_07660 [ccmC] (relation type not given).
Phospholipid is linked to the complex of C7S18_03915 [mlaF]/C7S18_03680 [mlaF] + C7S18_03910 [mlaE]/C7S18_03675 [mlaE] + C7S18_03135 [mlaD]/C7S18_03685 [mlaD] (relation type not given).

[Genes]
C7S18_23280: hypothetical protein [K23163]
cysT (C7S18_23275): sulfate ABC transporter permease subunit CysT [K02046]
cysW (C7S18_23270): sulfate ABC transporter permease subunit CysW [K02047]
C7S18_23265: sulfate ABC transporter ATP-binding protein [K02045; EC 7.3.2.3]
modA (C7S18_00955): molybdate ABC transporter substrate-binding protein [K02020]
C7S18_00960: molybdate ABC transporter permease subunit [K02018]
C7S18_00965: molybdenum ABC transporter ATP-binding protein [K02017; EC 7.3.2.5]
C7S18_03925: spermidine/putrescine ABC transporter substrate-binding protein PotF [K11073]
C7S18_04285: spermidine/putrescine ABC transporter substrate-binding protein PotF [K11073]
C7S18_04270: putrescine ABC transporter permease PotI [K11074]
C7S18_04275: putrescine ABC transporter permease PotH [K11075]
potG (C7S18_04280): polyamine ABC transporter ATP-binding protein [K11076; EC 7.6.2.16]
C7S18_03135: hypothetical protein [K02067]
C7S18_03685: hypothetical protein [K02067]
C7S18_03910: ABC transporter [K02066]
C7S18_03675: ABC transporter permease [K02066]
C7S18_03915: ABC transporter ATP-binding protein [K02065]
C7S18_03680: ABC transporter ATP-binding protein [K02065]
pstS (C7S18_12710): phosphate ABC transporter substrate-binding protein PstS [K02040]
C7S18_01665: hypothetical protein [K02040]
C7S18_22935: hypothetical protein [K02040]
pstC (C7S18_12705): phosphate ABC transporter permease subunit PstC [K02037]
pstA (C7S18_12700): phosphate ABC transporter permease PtsA [K02038]
C7S18_12695: phosphate ABC transporter ATP-binding protein [K02036; EC 7.3.2.1]
C7S18_18095: phosphate ABC transporter permease [K09690]
C7S18_23095: phosphate ABC transporter permease [K09690]
C7S18_18090: ABC transporter ATP-binding protein [K09691; EC 7.5.2.14]
C7S18_23090: ABC transporter ATP-binding protein [K09691; EC 7.5.2.14]
C7S18_22195: ABC transporter permease [K09696]
C7S18_22190: ABC transporter [K09697; EC 7.2.2.4]
C7S18_05950: hypothetical protein [K20461]
C7S18_05945: bacitracin ABC transporter ATP-binding protein [K20459]
C7S18_02475: lipoprotein-releasing system transmembrane subunit LolC [K09808]
lolD (C7S18_02470): lipoprotein-releasing ABC transporter ATP-binding protein LolD [K09810; EC 7.6.2.-]
C7S18_03985: ABC transporter ATP-binding protein [K09810; EC 7.6.2.-]
ccmD (C7S18_07655): heme exporter protein CcmD [K02196]
C7S18_07660: heme ABC transporter permease [K02195]
ccmB (C7S18_07665): heme exporter protein CcmB [K02194]
ccmA (C7S18_07670): heme ABC exporter ATP-binding protein CcmA [K02193; EC 7.6.2.5]
lptF (C7S18_15425): LPS export ABC transporter permease LptF [K07091]
lptG (C7S18_15430): LPS export ABC transporter permease LptG [K11720]
lptB (C7S18_03245): LPS export ABC transporter ATP-binding protein [K06861; EC 7.5.2.5]
C7S18_21935: hypothetical protein [K09811]
ftsE (C7S18_21940): cell division ATP-binding protein FtsE [K09812]
msbA (C7S18_05545): lipid A export permease/ATP-binding protein MsbA [K11085; EC 7.5.2.6]
C7S18_02340: metal ABC transporter permease [K24821]

The pathway described above: ABC transporters - Ahniella affigens
KEGG pathway xba02010
Class: Environmental Information Processing > Membrane transport
